Chagas disease - Myotis lucifugus (little brown bat)
KEGG pathway mlf05142
Organism: Myotis lucifugus (little brown bat) (Eukaryotes > Animals > Mammals > Chiroptera)
The steps and any description are KEGG's general ones. This genome's genes are matched to them by orthology.
Class: Human Diseases > Infectious disease: parasitic

Interactions and regulation (reference wiring, genes placed by orthology):
TLR4 indirectly activates TICAM1.
TICAM1 indirectly induces expression of IFNB1, CCL5 and 102435576 [CCL2].
IFNG activates IFNGR1/IFNGR2.
IFNGR1/IFNGR2 indirectly activates NOS2.
TNF activates TNFRSF1A.
TNFRSF1A indirectly activates NOS2.
The complex of TLR6 + TLR2 activates MYD88.
MYD88 activates IRAK1/IRAK4.
MYD88 indirectly activates NOS2.
IRAK1/IRAK4 activates TRAF6.
TRAF6 indirectly activates MAP2K4 and IKBKG/CHUK/IKBKB.
TRAF6 indirectly activates MAPK1/MAPK3 and MAPK14/102438914 [P38] by phosphorylation.
MAP2K4 activates MAPK9/MAPK8/MAPK10 by phosphorylation.
MAPK9/MAPK8/MAPK10 activates FOS/JUN by phosphorylation.
FOS/JUN induces expression of IFNB1, CCL5, 102435576 [CCL2], TNF, IL12A/IL12B, IL6, CXCL8 and 102437330 [CCL3]/102437642 [CCL3].
MAPK14/102438914 [P38] activates FOS/JUN.
MAPK14/102438914 [P38] indirectly activates PPP2R1B group (PPP2R1B, PPP2R1A, PPP2R2D, PPP2R2A, PPP2R2B, PPP2CB, PPP2CA, 102423271 [PPP2R2], 102440385 [PPP2R2]).
PPP2R1B group inhibits IRAK1/IRAK4 by dephosphorylation.
MAPK1/MAPK3 activates FOS/JUN.
IKBKG/CHUK/IKBKB phosphorylates NFKBIA.
NFKBIA dissociates from NFKB1/RELA.
NFKB1/RELA activates PPP2R1B group.
NFKB1/RELA induces expression of IL1B.
TLR9 activates MYD88.
CALR inhibits C1QA/C1QB/C1QC.
IL10 indirectly inhibits NOS2.
TGFB1/TGFB2/TGFB3 indirectly inhibits NOS2.
ACE inhibits KNG1 group (KNG1, 102432377 [KNG], 102432691 [KNG], 102433011 [KNG], 102441373 [KNG], 102442936 [KNG], 111825105 [KNG]).
KNG1 group activates BDKRB2.
BDKRB2 activates GNAQ group (GNAQ, GNA11, GNA14, GNA15).
GNAQ group indirectly activates PLCB1 group (PLCB1, PLCB2, PLCB3, PLCB4, 102432706 [PLCB]).
GNAI2 group (GNAI2, GNAI3, 102429580 [GNAI], 102438598 [GNAO]) indirectly activates PLCB1 group.
PIK3R3 group (PIK3R3, PIK3R1, PIK3R2, PIK3CD, PIK3CA, PIK3CB, 102419324 [PIK3R1_2_3], 102441522 [PIK3R1_2_3]) activates AKT3/AKT2/102443279 [AKT] via Phosphatidylinositol-3,4,5-trisphosphate.
FASLG activates FAS.
FAS activates FADD.
FADD activates CASP8.
FADD binds CFLAR.
CFLAR inhibits CASP8.
TNFRSF1A indirectly activates FADD.
The complex of TGFBR1 + TGFBR2 activates SMAD2 by phosphorylation.
SMAD2 induces expression of SERPINE1.
FAS indirectly activates CASP8.
CASP8 indirectly activates NFKBIA.
NFKB1/RELA induces expression of IL2.
CD3D group (CD3D, CD3E, CD3G, CD247) indirectly activates CASP8.

Genes:
PIK3CD (102422649): LOW QUALITY PROTEIN: phosphatidylinositol 4,5-bisphosphate 3-kinase catalytic subunit delta isoform [K00922; EC 2.7.1.153]
PIK3CA (102433534): phosphatidylinositol 4,5-bisphosphate 3-kinase catalytic subunit alpha isoform isoform X1 [K00922; EC 2.7.1.153]
PIK3CB (102441064): phosphatidylinositol 4,5-bisphosphate 3-kinase catalytic subunit beta isoform isoform X1 [K00922; EC 2.7.1.153]
ACE (102417726): angiotensin-converting enzyme isoform X2 [K01283; EC 3.4.15.1]
FADD (111824600): FAS-associated death domain protein [K02373]
NFKB1 (102435748): nuclear factor NF-kappa-B p105 subunit isoform X1 [K02580]
102419324: LOW QUALITY PROTEIN: phosphatidylinositol 3-kinase regulatory subunit beta-like [K02649]
PIK3R3 (102426106): phosphatidylinositol 3-kinase regulatory subunit gamma [K02649]
PIK3R1 (102427890): phosphatidylinositol 3-kinase regulatory subunit alpha isoform X2 [K02649]
PIK3R2 (102429230): phosphatidylinositol 3-kinase regulatory subunit beta [K02649]
102441522: LOW QUALITY PROTEIN: phosphatidylinositol 3-kinase regulatory subunit beta-like [K02649]
TNF (102437558): tumor necrosis factor isoform X1 [K03156]
TNFRSF1A (102419664): tumor necrosis factor receptor superfamily member 1A [K03158]
TRAF6 (102436804): TNF receptor-associated factor 6 [K03175; EC 2.3.2.27]
PPP2R1B (102421388): serine/threonine-protein phosphatase 2A 65 kDa regulatory subunit A beta isoform [K03456]
PPP2R1A (102442817): serine/threonine-protein phosphatase 2A 65 kDa regulatory subunit A alpha isoform [K03456]
KNG1 (102431641): kininogen-1 [K03898]
102432377: kininogen-1-like [K03898]
102432691: kininogen-1-like [K03898]
102433011: kininogen-1 [K03898]
102441373: kininogen-1-like [K03898]
102442936: kininogen-2-like [K03898]
111825105: kininogen-1-like [K03898]
BDKRB2 (102424220): B2 bradykinin receptor [K03916]
SERPINE1 (102419788): plasminogen activator inhibitor 1 [K03982]
C1QA (102439882): complement C1q subcomponent subunit A [K03986]
C1QB (102440713): complement C1q subcomponent subunit B [K03987]
C1QC (102440197): complement C1q subcomponent subunit C [K03988]
102419585: complement C3-like [K03990]
102419899: complement C3-like [K03990]
102422416: complement C3-like [K03990]
102422871: complement C3-like [K03990]
102442843: complement C3-like [K03990]
PPP2R2D (102422214): serine/threonine-protein phosphatase 2A 55 kDa regulatory subunit B delta isoform isoform X1 [K04354]
102423271: serine\/threonine-protein phosphatase 2A 55 kDa regulatory subunit B beta isoform [K04354]
PPP2R2A (102431175): serine/threonine-protein phosphatase 2A 55 kDa regulatory subunit B alpha isoform isoform X1 [K04354]
PPP2R2B (102437363): serine/threonine-protein phosphatase 2A 55 kDa regulatory subunit B beta isoform [K04354]
102440385: serine\/threonine-protein phosphatase 2A 55 kDa regulatory subunit B gamma isoform-like [K04354]
MAPK1 (102417755): mitogen-activated protein kinase 1 [K04371; EC 2.7.11.24]
MAPK3 (102422236): mitogen-activated protein kinase 3 [K04371; EC 2.7.11.24]
FOS (102417433): proto-oncogene c-Fos [K04379]
PPP2CB (102430803): serine/threonine-protein phosphatase 2A catalytic subunit beta isoform isoform X1 [K04382; EC 3.1.3.16]
PPP2CA (102432188): serine/threonine-protein phosphatase 2A catalytic subunit alpha isoform [K04382; EC 3.1.3.16]
TGFBR2 (102434274): TGF-beta receptor type-2 [K04388; EC 2.7.11.30]
FASLG (102439228): tumor necrosis factor ligand superfamily member 6 [K04389]
FAS (102433075): tumor necrosis factor receptor superfamily member 6 [K04390]
CASP8 (102439369): LOW QUALITY PROTEIN: caspase-8 [K04398; EC 3.4.22.61]
MAP2K4 (102438357): dual specificity mitogen-activated protein kinase kinase 4 [K04430; EC 2.7.12.2]
MAPK9 (102418507): mitogen-activated protein kinase 9 isoform X1 [K04440; EC 2.7.11.24]
MAPK8 (102430582): mitogen-activated protein kinase 8 isoform X1 [K04440; EC 2.7.11.24]
MAPK10 (102437455): mitogen-activated protein kinase 10 isoform X1 [K04440; EC 2.7.11.24]
MAPK14 (102437934): mitogen-activated protein kinase 14 isoform X1 [K04441; EC 2.7.11.24]
102438914: mitogen-activated protein kinase 12 [K04441; EC 2.7.11.24]
JUN (102437415): LOW QUALITY PROTEIN: transcription factor AP-1 [K04448]
AKT3 (102439923): RAC-gamma serine/threonine-protein kinase isoform X1 [K04456; EC 2.7.11.1]
AKT2 (102443221): RAC-beta serine/threonine-protein kinase [K04456; EC 2.7.11.1]
102443279: leukocyte immunoglobulin-like receptor subfamily A member 6 [K04456; EC 2.7.11.1]
CHUK (102425603): inhibitor of nuclear factor kappa-B kinase subunit alpha isoform X1 [K04467; EC 2.7.11.10]
SMAD2 (102429768): mothers against decapentaplegic homolog 2 isoform X1 [K04500]
IL1B (102427189): interleukin-1 beta [K04519]
102438598: guanine nucleotide-binding protein G(o) subunit alpha-like [K04534]
GNAI2 (102427230): guanine nucleotide-binding protein G(i) subunit alpha-2 [K04630]
102429580: guanine nucleotide-binding protein G(i) subunit alpha-1 [K04630]
GNAI3 (102431273): guanine nucleotide-binding protein G(k) subunit alpha [K04630]
GNAS (102428502): guanine nucleotide-binding protein G(s) subunit alpha isoforms short isoform X11 [K04632]
102433989: neuroendocrine secretory protein 55-like [K04632]
GNAL (102428060): guanine nucleotide-binding protein G(olf) subunit alpha [K04633]
GNAQ (102424688): guanine nucleotide-binding protein G(q) subunit alpha [K04634]
GNA11 (102424028): guanine nucleotide-binding protein subunit alpha-11 [K04635]
GNA14 (102424377): guanine nucleotide-binding protein subunit alpha-14 isoform X2 [K04636]
GNA15 (102436920): guanine nucleotide-binding protein subunit alpha-15 [K04637]
TGFBR1 (102433176): TGF-beta receptor type-1 [K04674; EC 2.7.11.30]
IFNG (102438946): interferon gamma [K04687]
CFLAR (102438769): CASP8 and FADD-like apoptosis regulator isoform X1 [K04724]
MYD88 (102425374): myeloid differentiation primary response protein MyD88 [K04729]
IRAK1 (102418742): interleukin-1 receptor-associated kinase 1 isoform X1 [K04730; EC 2.7.11.1]
IRAK4 (102433848): interleukin-1 receptor-associated kinase 4 isoform X3 [K04733; EC 2.7.11.1]
NFKBIA (102422347): NF-kappa-B inhibitor alpha [K04734]
RELA (102424236): transcription factor p65 [K04735]
IFNGR1 (102440031): interferon gamma receptor 1 isoform X1 [K05132]
IFNGR2 (102422535): interferon gamma receptor 2 [K05133]
IL6 (102431882): interleukin-6 [K05405]
IL12A (102431058): interleukin-12 subunit alpha [K05406]
102437330: C-C motif chemokine 3 [K05408]
102437642: C-C motif chemokine 3 [K05408]
IFNB1 (102417209): interferon beta [K05415]
IL12B (102435627): interleukin-12 subunit beta [K05425]
IL2 (102433200): interleukin-2 [K05429]
IL10 (102431174): interleukin-10 [K05443]
TICAM1 (102426981): TIR domain-containing adapter molecule 1 [K05842]
PLCB1 (102429686): 1-phosphatidylinositol 4,5-bisphosphate phosphodiesterase beta-1 [K05858; EC 3.1.4.11]
PLCB2 (102432440): LOW QUALITY PROTEIN: 1-phosphatidylinositol 4,5-bisphosphate phosphodiesterase beta-2 [K05858; EC 3.1.4.11]
102432706: 1-phosphatidylinositol 4,5-bisphosphate phosphodiesterase beta-1 [K05858; EC 3.1.4.11]
PLCB3 (102438291): 1-phosphatidylinositol 4,5-bisphosphate phosphodiesterase beta-3 [K05858; EC 3.1.4.11]
PLCB4 (102441813): 1-phosphatidylinositol 4,5-bisphosphate phosphodiesterase beta-4 isoform X2 [K05858; EC 3.1.4.11]
CD3D (102436834): T-cell surface glycoprotein CD3 delta chain isoform X1 [K06450]
CD3E (102438976): T-cell surface glycoprotein CD3 epsilon chain isoform X2 [K06451]
CD3G (102436522): T-cell surface glycoprotein CD3 gamma chain [K06452]
CD247 (102427887): LOW QUALITY PROTEIN: T-cell surface glycoprotein CD3 zeta chain [K06453]
IKBKB (102417312): inhibitor of nuclear factor kappa-B kinase subunit beta isoform X4 [K07209; EC 2.7.11.10]
IKBKG (102436137): NF-kappa-B essential modulator isoform X3 [K07210]
CALR (102438377): calreticulin [K08057]
CXCL8 (102428495): interleukin-8 [K10030]
TLR2 (102424442): toll-like receptor 2 [K10159]
TLR4 (102437402): toll-like receptor 4 [K10160]
TLR9 (102431868): LOW QUALITY PROTEIN: toll-like receptor 9 [K10161]
TLR6 (102424076): toll-like receptor 6 [K10169]
CCL5 (102438250): C-C motif chemokine 5 [K12499]
NOS2 (102424107): LOW QUALITY PROTEIN: nitric oxide synthase, inducible [K13241; EC 1.14.13.39]
TGFB1 (102435068): transforming growth factor beta-1 [K13375]
TGFB2 (102431488): transforming growth factor beta-2 isoform X1 [K13376]
TGFB3 (102441450): transforming growth factor beta-3 [K13377]
102435576: C-C motif chemokine 2 [K14624]
